Organism: Beauveria brongniartii RCEF 3172. Proteins placed by automatic annotation (unreviewed entries).

Other members. Genes: BBO_00972 (A0A162I191)

Pathway: protein lipoylation via exogenous pathway (protein modification) in Beauveria brongniartii RCEF 3172.
